Axon guidance

Organism: Caenorhabditis elegans
Source: Reactome R-CEL-422475; GO: axon guidance (GO:0007411)

Inferred computationally, by protein orthology, from the curated human pathway; names of forms and residue numbers follow that pathway's proteins.

PMID: 31467195, 21326323, 23103869, 29226467, 31000796

Parent pathway: Nervous system development
Contains the pathways:
- EPH-Ephrin signaling
- L1CAM interactions
- RET signaling
- Netrin-1 signaling
- Signaling by ROBO receptors
- Semaphorin interactions
- NCAM signaling for neurite out-growth

Participating genes (sub-pathways included) (126): C16E9.1, C18H7.1, C29A12.6, C34F6.10, C44H4.6, C46H11.3, F31F7.2, F39H12.3, K09E2.1, R193.2, T19D12.4, W03A5.1, Y50D7A.13, act-2, apa-2, apb-1, aph-1, aph-2, aps-2, arx-1, arx-2, arx-3, arx-4, arx-5, arx-6, arx-7, ath-1, cdc-42, cdk-5, cdka-1, ced-10, ced-5, chc-1, cle-1, clic-1, crh-1, dgn-1, dhp-1, dhp-2, dpy-23, dyn-1, efn-2, efn-3, efn-4, egl-15, emb-9, ephx-1, erm-1, frm-3, gfrl-1, git-1, gsk-3, gskl-1, hop-1, hum-7, ina-1, itsn-1, kin-10, kin-3, kin-32, lad-2, lam-1, let-2, let-23, let-502, let-60, lon-2, mab-20, max-2, mek-2, mek-5, mlc-4, mpk-1, ncam-1, nck-1, nmr-1, nmr-2, pak-1, pat-2, pat-3, pen-2, pix-1, plx-1, plx-2, ppk-1, ptp-3, rhgf-1, rhgf-3, rho-1, rig-3, rig-5, rig-6, rskn-2, sax-3, sax-7, sdn-1, sel-12, sem-5, slt-1, sma-1, smp-1, smp-2, sos-1, spc-1, spc-2, spe-4, src-1, tln-1, tpa-1, ttn-1, unc-15, unc-33, unc-40, unc-5, unc-57, unc-70, unc-73, vab-1, vab-2, vav-1, wrk-1, zig-1, zig-11, zmp-2, zmp-3, zmp-5